Toll Like Receptor 7/8 (TLR7/8) Cascade

Organism: Caenorhabditis elegans
Source: Reactome R-CEL-168181; GO: toll-like receptor signaling pathway (GO:0002224)

Inferred computationally, by protein orthology, from the curated human pathway; names of forms and residue numbers follow that pathway's proteins.

Part of: Toll-like Receptor Cascades
Contains the pathways:
- MyD88 dependent cascade initiated on endosome

Evidence (PubMed): 12032557, 14976261, 32433612, 11812998, 14976262, 15665823, 23123977

Genes (sub-pathways included) (28): C49C3.10, F28C10.3, Y51B9A.9, atf-7, crh-1, fos-1, jkk-1, jnk-1, kgb-1, kgb-2, lip-1, mak-1, mak-2, mek-1, mkk-4, mpk-1, mpk-2, pmk-1, pmk-2, pmk-3, rskn-1, rskn-2, sek-1, sek-3, sek-4, sek-5, strd-1, zip-11